Gluconeogenesis in Geodermatophilus amargosae

Class: Carbohydrate biosynthesis. Proteins placed by automatic annotation (unreviewed entries).

Member: phosphoenolpyruvate carboxykinase (GTP) (EC 4.1.1.32). Genes: pckG (SAMN05660657_01985, A0A1I6ZIF3)
  oxaloacetate + GTP = phosphoenolpyruvate + GDP + CO2 [RHEA:10388]
Member: fructose-bisphosphatase (EC 3.1.3.11). Genes: SAMN05660657_02376 (A0A1I7A089), SAMN05660657_03728 (A0A1I7BP67)
  beta-D-fructose 1,6-bisphosphate + H2O = beta-D-fructose 6-phosphate + phosphate [RHEA:11064]
Member: pyruvate, water dikinase (EC 2.7.9.2). Genes: SAMN05660657_03759 (A0A1I7BQE6), SAMN05660657_04260 (A0A1I7C9V9)
  pyruvate + ATP + H2O = phosphoenolpyruvate + AMP + phosphate + 2 H(+) [RHEA:11364]
Member: glucose-6-phosphate isomerase (EC 5.3.1.9). Genes: pgi (SAMN05660657_00614, A0A1I6XS49)
  alpha-D-glucose 6-phosphate = beta-D-fructose 6-phosphate [RHEA:11816]
Member: triose-phosphate isomerase (EC 5.3.1.1). Genes: tpiA (SAMN05660657_05153, A0A1I7D1F7)
  D-glyceraldehyde 3-phosphate = dihydroxyacetone phosphate [RHEA:18585]
